Organism: Hypocryptadius cinnamomeus. Proteins placed by automatic annotation (unreviewed entries).

Member: tetrahydrofolate synthase (EC 6.3.2.17). Genes: Fpgs (HYPCIN_R05200, A0A7L2Q9U6)
  (6S)-5,6,7,8-tetrahydrofolyl-(gamma-L-Glu)(n) + L-glutamate + ATP = (6S)-5,6,7,8-tetrahydrofolyl-(gamma-L-Glu)(n+1) + ADP + phosphate + H(+) [RHEA:10580]

Pathway: tetrahydrofolylpolyglutamate biosynthesis (cofactor biosynthesis) in Hypocryptadius cinnamomeus.
